CTP biosynthesis via de novo pathway in Cupriavidus gilardii J11

Class: Pyrimidine metabolism. Proteins placed by automatic annotation (unreviewed entries).

Sub-pathway: UDP from UMP (UMPK route)
Step 1 of 1: UMP kinase (EC 2.7.4.22). Genes: pyrH (L602_000600001240, A0A562B3R5)
  UMP + ATP = UDP + ADP [RHEA:24400]

Sub-pathway: CTP from UDP
Step 2 of 2: CTP synthase (glutamine hydrolyzing) (EC 6.3.4.2). Genes: pyrG (L602_001300001120, A0A562BSS3)
  UTP + L-glutamine + ATP + H2O = CTP + L-glutamate + ADP + phosphate + 2 H(+) [RHEA:26426]
  UTP + NH4(+) + ATP = CTP + ADP + phosphate + 2 H(+) [RHEA:16597]
  L-glutamine + H2O = L-glutamate + NH4(+) [RHEA:15889]
